Organism: Haloechinothrix alba. Proteins placed by automatic annotation (unreviewed entries).

Other members. Genes: SAMN06265360_101183 (A0A238V169)

Pathway: L-ascorbate biosynthesis (cofactor biosynthesis) in Haloechinothrix alba.
